Clusters of the STRING functional association network
Organism: Pichia membranifaciens NRRL Y-2026

mRNA decay by 5 to 3 exoribonuclease: PICMEDRAFT_60770, PICMEDRAFT_17138, PICMEDRAFT_17132, PICMEDRAFT_16233, PICMEDRAFT_31833, PICMEDRAFT_10632, PICMEDRAFT_31037, PICMEDRAFT_16007, PICMEDRAFT_72224, PICMEDRAFT_26869
FDF domain, and mRNA decay by 5 to 3 exoribonuclease: PICMEDRAFT_16233, PICMEDRAFT_31833, PICMEDRAFT_10632, PICMEDRAFT_31037, PICMEDRAFT_72224
CCR4-NOT core complex: PICMEDRAFT_18595, PICMEDRAFT_18344, PICMEDRAFT_17799, PICMEDRAFT_74098, PICMEDRAFT_16837, PICMEDRAFT_63904, PICMEDRAFT_18623, PICMEDRAFT_13959, PICMEDRAFT_87861, PICMEDRAFT_57207
CCR4-NOT core complex: PICMEDRAFT_17799, PICMEDRAFT_74098, PICMEDRAFT_18623, PICMEDRAFT_13959, PICMEDRAFT_57207
tRNA wobble uridine modification, and Synthesis of diphthamide-EEF2: PICMEDRAFT_18297, URM1, PICMEDRAFT_73928, PICMEDRAFT_36433, NCS2, PICMEDRAFT_72983, PICMEDRAFT_71149, PICMEDRAFT_105860, PICMEDRAFT_71228, PICMEDRAFT_10413, NCS6, PICMEDRAFT_57945, PICMEDRAFT_21273, PICMEDRAFT_15640, PICMEDRAFT_71889, PICMEDRAFT_15879, PICMEDRAFT_14022, MEF1, PICMEDRAFT_71116
Protein urmylation, and Elongator holoenzyme complex: URM1, NCS2, PICMEDRAFT_72983, PICMEDRAFT_71149, PICMEDRAFT_105860, PICMEDRAFT_71228, PICMEDRAFT_10413, NCS6, PICMEDRAFT_14022, PICMEDRAFT_71116
Elongator holoenzyme complex: PICMEDRAFT_72983, PICMEDRAFT_105860, PICMEDRAFT_71228, PICMEDRAFT_10413, PICMEDRAFT_71116
Synthesis of diphthamide-EEF2: PICMEDRAFT_18297, PICMEDRAFT_36433, PICMEDRAFT_15640, PICMEDRAFT_71889, PICMEDRAFT_15879, MEF1
Mixed, incl. CUT catabolic process, and Translation regulation: PICMEDRAFT_37330, PICMEDRAFT_74450, PICMEDRAFT_12681, PICMEDRAFT_17648, PICMEDRAFT_16687, PICMEDRAFT_49875, PICMEDRAFT_71329, PICMEDRAFT_19299, PICMEDRAFT_21572, PICMEDRAFT_16041, PICMEDRAFT_14414, PICMEDRAFT_29181
Translation regulation, and La-type HTH domain: PICMEDRAFT_37330, PICMEDRAFT_12681, PICMEDRAFT_17648, PICMEDRAFT_49875, PICMEDRAFT_14414, PICMEDRAFT_29181
snRNA catabolic process, and 7-methylguanosine mRNA capping: PICMEDRAFT_74450, PICMEDRAFT_16687, PICMEDRAFT_71329, PICMEDRAFT_19299, PICMEDRAFT_21572, PICMEDRAFT_16041
NatA complex, and NatB complex: PICMEDRAFT_17866, PICMEDRAFT_72740, PICMEDRAFT_15897, PICMEDRAFT_84329, PICMEDRAFT_70390
Mixed, incl. NET domain, and Transcription factor S-II (TFIIS), central domain: PICMEDRAFT_79452, PICMEDRAFT_17775, PICMEDRAFT_77588, PICMEDRAFT_15123, PICMEDRAFT_16780, PICMEDRAFT_29742
Mixed, incl. Thiamine metabolism, and Polyphosphate metabolic process: PICMEDRAFT_56587, PICMEDRAFT_37068, THI4, PICMEDRAFT_165299, PICMEDRAFT_59931, PICMEDRAFT_35455, PICMEDRAFT_74654, PICMEDRAFT_74231, PICMEDRAFT_23434, PICMEDRAFT_12135, PICMEDRAFT_17658, PICMEDRAFT_17205, PICMEDRAFT_153981, PICMEDRAFT_11771, PICMEDRAFT_16634, PICMEDRAFT_16777, PICMEDRAFT_15022, PICMEDRAFT_76195, PICMEDRAFT_72346, PICMEDRAFT_15091, PICMEDRAFT_15096, PICMEDRAFT_15139, PICMEDRAFT_33090, PICMEDRAFT_57853, PICMEDRAFT_15342, PICMEDRAFT_71518, PICMEDRAFT_58115, PICMEDRAFT_32687, PICMEDRAFT_15233, PICMEDRAFT_10809, PICMEDRAFT_71457, PICMEDRAFT_26921, PICMEDRAFT_31866, PICMEDRAFT_72042, PICMEDRAFT_72217, PICMEDRAFT_58222, PICMEDRAFT_29411, PICMEDRAFT_14143, PICMEDRAFT_14266, PICMEDRAFT_56637, PICMEDRAFT_14409, PICMEDRAFT_14526, PICMEDRAFT_14625, PICMEDRAFT_9626, PICMEDRAFT_14599, PICMEDRAFT_20621, PICMEDRAFT_28851, PICMEDRAFT_70694, PICMEDRAFT_70750, PICMEDRAFT_21130, PICMEDRAFT_24953, PICMEDRAFT_70564, PICMEDRAFT_18869, PICMEDRAFT_70778
Mixed, incl. Thiamine metabolism, and Polyphosphate metabolic process: PICMEDRAFT_56587, THI4, PICMEDRAFT_59931, PICMEDRAFT_74654, PICMEDRAFT_74231, PICMEDRAFT_12135, PICMEDRAFT_17205, PICMEDRAFT_11771, PICMEDRAFT_16777, PICMEDRAFT_76195, PICMEDRAFT_15091, PICMEDRAFT_15096, PICMEDRAFT_15139, PICMEDRAFT_57853, PICMEDRAFT_15342, PICMEDRAFT_71518, PICMEDRAFT_32687, PICMEDRAFT_10809, PICMEDRAFT_71457, PICMEDRAFT_26921, PICMEDRAFT_72042, PICMEDRAFT_72217, PICMEDRAFT_58222, PICMEDRAFT_14266, PICMEDRAFT_56637, PICMEDRAFT_14526, PICMEDRAFT_14625, PICMEDRAFT_9626, PICMEDRAFT_14599, PICMEDRAFT_28851, PICMEDRAFT_70694, PICMEDRAFT_70750, PICMEDRAFT_21130, PICMEDRAFT_70564, PICMEDRAFT_70778
Mixed, incl. Cyclin PHO80-like, and SPX domain: PICMEDRAFT_56587, PICMEDRAFT_12135, PICMEDRAFT_17205, PICMEDRAFT_11771, PICMEDRAFT_76195, PICMEDRAFT_15091, PICMEDRAFT_15096, PICMEDRAFT_15139, PICMEDRAFT_57853, PICMEDRAFT_72217, PICMEDRAFT_58222, PICMEDRAFT_14266, PICMEDRAFT_14526, PICMEDRAFT_14625, PICMEDRAFT_9626, PICMEDRAFT_28851, PICMEDRAFT_21130, PICMEDRAFT_70564, PICMEDRAFT_70778
Cyclin PHO80-like, and SPX domain: PICMEDRAFT_56587, PICMEDRAFT_12135, PICMEDRAFT_17205, PICMEDRAFT_11771, PICMEDRAFT_76195, PICMEDRAFT_15091, PICMEDRAFT_15096, PICMEDRAFT_15139, PICMEDRAFT_57853, PICMEDRAFT_72217, PICMEDRAFT_14526, PICMEDRAFT_14625, PICMEDRAFT_21130, PICMEDRAFT_70778
Glycerophosphodiester phosphodiesterase domain, and Cyclin PHO80-like: PICMEDRAFT_11771, PICMEDRAFT_15139, PICMEDRAFT_57853, PICMEDRAFT_72217, PICMEDRAFT_14625, PICMEDRAFT_21130
Vacuolar transporter chaperone complex, and Phosphate permease: PICMEDRAFT_12135, PICMEDRAFT_76195, PICMEDRAFT_15091, PICMEDRAFT_15096, PICMEDRAFT_14526
Acetate transporter GPR1/FUN34/SatP family, and TRAM/LAG1/CLN8 homology domain: PICMEDRAFT_27008, PICMEDRAFT_74147, PICMEDRAFT_16332, PICMEDRAFT_73597, PICMEDRAFT_33342
Thiamine metabolism, and Synthesis of IPs in the ER lumen: THI4, PICMEDRAFT_74654, PICMEDRAFT_74231, PICMEDRAFT_16777, PICMEDRAFT_15342, PICMEDRAFT_71518, PICMEDRAFT_32687, PICMEDRAFT_71457, PICMEDRAFT_56637, PICMEDRAFT_14599, PICMEDRAFT_70694, PICMEDRAFT_70750
Thiamine metabolism: PICMEDRAFT_15342, PICMEDRAFT_71518, PICMEDRAFT_71457, PICMEDRAFT_56637, PICMEDRAFT_14599, PICMEDRAFT_70694
Mixed, incl. Peptidase M28, and Chitinase activity: PICMEDRAFT_37068, PICMEDRAFT_165299, PICMEDRAFT_35455, PICMEDRAFT_23434, PICMEDRAFT_17658, PICMEDRAFT_153981, PICMEDRAFT_16634, PICMEDRAFT_15022, PICMEDRAFT_72346, PICMEDRAFT_33090, PICMEDRAFT_58115, PICMEDRAFT_15233, PICMEDRAFT_31866, PICMEDRAFT_29411, PICMEDRAFT_14143, PICMEDRAFT_14409, PICMEDRAFT_20621, PICMEDRAFT_24953, PICMEDRAFT_18869
Peptidase M28, and Nitrogen metabolism: PICMEDRAFT_165299, PICMEDRAFT_17658, PICMEDRAFT_16634, PICMEDRAFT_15022, PICMEDRAFT_72346, PICMEDRAFT_33090, PICMEDRAFT_15233, PICMEDRAFT_31866, PICMEDRAFT_29411, PICMEDRAFT_14143, PICMEDRAFT_18869
Peptidase M28 family, and Serine aminopeptidase, S33: PICMEDRAFT_165299, PICMEDRAFT_17658, PICMEDRAFT_15022, PICMEDRAFT_31866, PICMEDRAFT_14143
Chitinase activity, and Vps51/Vps67: PICMEDRAFT_37068, PICMEDRAFT_23434, PICMEDRAFT_153981, PICMEDRAFT_58115, PICMEDRAFT_20621, PICMEDRAFT_24953
Mixed, incl. SANT/Myb domain, and Protein insertion into membrane from inner side: PICMEDRAFT_74424, PICMEDRAFT_74087, PICMEDRAFT_22777, PICMEDRAFT_51848, PICMEDRAFT_132459, PICMEDRAFT_16442, PICMEDRAFT_58903, PICMEDRAFT_59142, PICMEDRAFT_15082, PICMEDRAFT_32286, PICMEDRAFT_58165, PICMEDRAFT_15794, PICMEDRAFT_14461
Mixed, incl. Myb domain, and Vitamin transmembrane transport: PICMEDRAFT_74087, PICMEDRAFT_22777, PICMEDRAFT_51848, PICMEDRAFT_16442, PICMEDRAFT_58903, PICMEDRAFT_32286, PICMEDRAFT_14461
Mixed, incl. Dipeptidase activity, and Clathrin-coated vesicle cargo loading: PICMEDRAFT_74424, PICMEDRAFT_132459, PICMEDRAFT_59142, PICMEDRAFT_15082, PICMEDRAFT_15794
Mixed, incl. MTOR signalling, and Cellular response to starvation: PICMEDRAFT_18576, PICMEDRAFT_20267, PICMEDRAFT_24918, PICMEDRAFT_174556, PICMEDRAFT_74373, PICMEDRAFT_18078, PICMEDRAFT_79402, PICMEDRAFT_23395, PICMEDRAFT_28005, PICMEDRAFT_73948, PICMEDRAFT_74035, PICMEDRAFT_35831, PICMEDRAFT_16980, PICMEDRAFT_59367, PICMEDRAFT_166789, PICMEDRAFT_17281, PICMEDRAFT_17340, PICMEDRAFT_17940, PICMEDRAFT_72354, PICMEDRAFT_33858, PICMEDRAFT_16281, PICMEDRAFT_72748, PICMEDRAFT_25955, PICMEDRAFT_52637, PICMEDRAFT_16744, PICMEDRAFT_27172, PICMEDRAFT_52477, PICMEDRAFT_71575, PICMEDRAFT_15135, PICMEDRAFT_28006, PICMEDRAFT_71650, PICMEDRAFT_15839, PICMEDRAFT_122377, PICMEDRAFT_57972, PICMEDRAFT_15905, PICMEDRAFT_32529, PICMEDRAFT_71840, PICMEDRAFT_125892, PICMEDRAFT_28478, PICMEDRAFT_65953, PICMEDRAFT_26606, PICMEDRAFT_70188, PICMEDRAFT_14214, PICMEDRAFT_27163, PICMEDRAFT_48108, PICMEDRAFT_9313, PICMEDRAFT_28899, PICMEDRAFT_25979, PICMEDRAFT_19700, PICMEDRAFT_28574, PICMEDRAFT_9949, PICMEDRAFT_14944, PICMEDRAFT_14763, PICMEDRAFT_57509
Mixed, incl. Energy dependent regulation of mTOR by LKB1-AMPK, and PPM-type phosphatase-like domain: PICMEDRAFT_20267, PICMEDRAFT_174556, PICMEDRAFT_79402, PICMEDRAFT_28005, PICMEDRAFT_73948, PICMEDRAFT_74035, PICMEDRAFT_166789, PICMEDRAFT_17281, PICMEDRAFT_17940, PICMEDRAFT_72354, PICMEDRAFT_72748, PICMEDRAFT_15135, PICMEDRAFT_15839, PICMEDRAFT_57972, PICMEDRAFT_15905, PICMEDRAFT_32529, PICMEDRAFT_125892, PICMEDRAFT_26606, PICMEDRAFT_70188, PICMEDRAFT_48108, PICMEDRAFT_9313, PICMEDRAFT_25979, PICMEDRAFT_19700, PICMEDRAFT_28574, PICMEDRAFT_14944, PICMEDRAFT_14763, PICMEDRAFT_57509
Energy dependent regulation of mTOR by LKB1-AMPK, and PPM-type phosphatase-like domain: PICMEDRAFT_20267, PICMEDRAFT_28005, PICMEDRAFT_73948, PICMEDRAFT_74035, PICMEDRAFT_166789, PICMEDRAFT_17281, PICMEDRAFT_17940, PICMEDRAFT_72748, PICMEDRAFT_15135, PICMEDRAFT_15839, PICMEDRAFT_57972, PICMEDRAFT_15905, PICMEDRAFT_125892, PICMEDRAFT_26606, PICMEDRAFT_70188, PICMEDRAFT_48108, PICMEDRAFT_9313, PICMEDRAFT_25979, PICMEDRAFT_19700, PICMEDRAFT_14944, PICMEDRAFT_14763, PICMEDRAFT_57509
Energy dependent regulation of mTOR by LKB1-AMPK, and PB1 domain: PICMEDRAFT_20267, PICMEDRAFT_28005, PICMEDRAFT_74035, PICMEDRAFT_166789, PICMEDRAFT_17281, PICMEDRAFT_17940, PICMEDRAFT_15135, PICMEDRAFT_57972, PICMEDRAFT_15905, PICMEDRAFT_125892, PICMEDRAFT_26606, PICMEDRAFT_70188, PICMEDRAFT_9313, PICMEDRAFT_19700, PICMEDRAFT_14944, PICMEDRAFT_14763, PICMEDRAFT_57509
Energy dependent regulation of mTOR by LKB1-AMPK, and PB1 domain: PICMEDRAFT_20267, PICMEDRAFT_28005, PICMEDRAFT_166789, PICMEDRAFT_17281, PICMEDRAFT_17940, PICMEDRAFT_15135, PICMEDRAFT_57972, PICMEDRAFT_70188, PICMEDRAFT_9313, PICMEDRAFT_14944, PICMEDRAFT_14763, PICMEDRAFT_57509
KA1 domain/Ssp2, C-terminal, and Nucleotide-activated protein kinase complex: PICMEDRAFT_17281, PICMEDRAFT_15135, PICMEDRAFT_14944, PICMEDRAFT_14763, PICMEDRAFT_57509
Mixed, incl. Cellular response to starvation, and CDP-choline pathway: PICMEDRAFT_18576, PICMEDRAFT_74373, PICMEDRAFT_18078, PICMEDRAFT_23395, PICMEDRAFT_35831, PICMEDRAFT_16980, PICMEDRAFT_59367, PICMEDRAFT_17340, PICMEDRAFT_33858, PICMEDRAFT_16281, PICMEDRAFT_25955, PICMEDRAFT_52637, PICMEDRAFT_16744, PICMEDRAFT_27172, PICMEDRAFT_52477, PICMEDRAFT_71575, PICMEDRAFT_28006, PICMEDRAFT_71650, PICMEDRAFT_122377, PICMEDRAFT_71840, PICMEDRAFT_28478, PICMEDRAFT_65953, PICMEDRAFT_14214, PICMEDRAFT_27163, PICMEDRAFT_9949
Cellular response to starvation, and AKT phosphorylates targets in the nucleus: PICMEDRAFT_18576, PICMEDRAFT_18078, PICMEDRAFT_23395, PICMEDRAFT_35831, PICMEDRAFT_17340, PICMEDRAFT_33858, PICMEDRAFT_16281, PICMEDRAFT_25955, PICMEDRAFT_16744, PICMEDRAFT_122377, PICMEDRAFT_71840, PICMEDRAFT_28478, PICMEDRAFT_65953, PICMEDRAFT_14214, PICMEDRAFT_27163, PICMEDRAFT_9949
GATOR1 complex, and Gtr1/RagA G protein: PICMEDRAFT_35831, PICMEDRAFT_17340, PICMEDRAFT_25955, PICMEDRAFT_28478, PICMEDRAFT_14214, PICMEDRAFT_27163
Mixed, incl. GPCR downstream signalling, and RAF-independent MAPK1/3 activation: PICMEDRAFT_24325, PICMEDRAFT_73760, PICMEDRAFT_18986, PICMEDRAFT_17721, PICMEDRAFT_74468, PICMEDRAFT_16853, PICMEDRAFT_16839, PICMEDRAFT_17000, PICMEDRAFT_73287, PICMEDRAFT_168427, PICMEDRAFT_25537, PICMEDRAFT_35190, PICMEDRAFT_17351, PICMEDRAFT_72297, PICMEDRAFT_34010, PICMEDRAFT_33343, PICMEDRAFT_17183, PICMEDRAFT_58958, PICMEDRAFT_59079, PICMEDRAFT_10085, PICMEDRAFT_15175, PICMEDRAFT_16352, PICMEDRAFT_33782, PICMEDRAFT_57939, PICMEDRAFT_15104, PICMEDRAFT_32432, PICMEDRAFT_32194, PICMEDRAFT_22933, PICMEDRAFT_30783, PICMEDRAFT_71885, PICMEDRAFT_20389, PICMEDRAFT_30886, PICMEDRAFT_25761, PICMEDRAFT_19829, PICMEDRAFT_14280, PICMEDRAFT_70444, PICMEDRAFT_70704, PICMEDRAFT_22878, PICMEDRAFT_39466, PICMEDRAFT_70889, PICMEDRAFT_70940, PICMEDRAFT_71073, PICMEDRAFT_71078
TORC2 complex, and AKT phosphorylates targets in the nucleus: PICMEDRAFT_18078, PICMEDRAFT_23395, PICMEDRAFT_33858, PICMEDRAFT_16744, PICMEDRAFT_65953
